Pathway: Sphingolipid metabolism - Stenella coeruleoalba (striped dolphin)
KEGG pathway scoo00600
Organism: Stenella coeruleoalba (striped dolphin)
The steps and any description are KEGG's general ones. This genome's genes are matched to them by orthology.
Only part of this genome's gene assignments is listed here.
Class: Metabolism > Lipid metabolism

[Reactions]
Sphinganine => Dihydroceramide. Acyl-CoA + Sphinganine <=> CoA + Dihydroceramide (R06517, EC 2.3.1.297, 2.3.1.298). Catalysed by very-long-chain ceramide synthase / ultra-long-chain ceramide synthase: CERS3 (307182277).
N-Acylsphingosine => Sphingosine. N-Acylsphingosine + H2O <=> Fatty acid + Sphingosine (R01494, EC 3.5.1.23). Catalysed by alkaline ceramidase: ACER1 (307184759), ACER2 (307189194); acid ceramidase: ASAH1 (307179764).
Glucosylceramide => Lactosylceramide. Glucosylceramide + UDP-alpha-D-galactose <=> Lactosylceramide + UDP (R03354, EC 2.4.1.274). Catalysed by beta-1,4-galactosyltransferase 6: B4GALT6 (307197542); beta-1,4-galactosyltransferase 5: ACYUVP_013295 (307188022), B4GALT5 (307199019).
Sphingosine => Sphingosine 1-phosphate. Sphingosine + ATP <=> Sphingosine 1-phosphate + ADP (R01926, EC 2.7.1.91). Catalysed by sphingosine kinase: SPHK1 (307177227), SPHK2 (307179420).
Dihydroceramide => Sphinganine. Dihydroceramide + H2O <=> Fatty acid + Sphinganine (R06518, EC 3.5.1.23). Catalysed by dihydroceramidase: ACER3 (307190860); acid ceramidase: ASAH1.
Sphinganine => Sphinganine 1-phosphate. ATP + Sphinganine <=> ADP + Sphinganine 1-phosphate (R02976, EC 2.7.1.91). Catalysed by sphingosine kinase: SPHK1, SPHK2.
Sphinganine 1-phosphate => Sphinganine. Sphinganine 1-phosphate + H2O <=> Sphinganine + Orthophosphate (R06520, EC 3.1.3.4). Catalysed by phospholipid phosphatase: PLPP2 (307184186), PLPP1 (307184681), PLPP3 (307188083); sphingosine-1-phosphate phosphatase 1: SGPP1 (307181594).
Phytoceramide => Phytosphingosine. Phytoceramide + H2O <=> Fatty acid + Phytosphingosine (R06528, EC 3.5.1.23). Catalysed by acid ceramidase: ASAH1.
N-Acylsphingosine => Ceramide 1-phosphate. ATP + N-Acylsphingosine <=> ADP + Ceramide 1-phosphate (R01495, EC 2.7.1.138). Catalysed by ceramide kinase: CERK (307194214).
Ceramide 1-phosphate => N-Acylsphingosine. Ceramide 1-phosphate + H2O <=> N-Acylsphingosine + Orthophosphate (R06522, EC 3.1.3.4). Catalysed by phospholipid phosphatase: PLPP2, PLPP1, PLPP3; sphingosine-1-phosphate phosphatase 1: SGPP1.
Galactosylceramide => N-Acylsphingosine. Galactosylceramide + H2O <=> D-Galactose + N-Acylsphingosine (R03617, EC 3.2.1.46). Catalysed by galactosylceramidase: GALC (307181585).
Sphingomyelin => N-Acylsphingosine. Sphingomyelin + H2O <=> N-Acylsphingosine + Choline phosphate (R02541, EC 3.1.4.12). Catalysed by sphingomyelin phosphodiesterase: SMPD1 (307189751); sphingomyelin phosphodiesterase 2: SMPD2 (307195614); sphingomyelin phosphodiesterase 3: SMPD3 (307179026).
N-Acylsphingosine <=> Sphingomyelin. N-Acylsphingosine + Phosphatidylcholine <=> Sphingomyelin + 1,2-Diacyl-sn-glycerol (R08969, EC 2.7.8.27). Catalysed by sphingomyelin synthase / ceramide phosphoethanolamine synthase / phosphatidylethanolamine phospholipase C: SGMS1 (307175679), SGMS2 (307186204).
N-Acylsphingosine => Ceramide phosphoethanolamine. Phosphatidylethanolamine + N-Acylsphingosine <=> Ceramide phosphoethanolamine + 1,2-Diacyl-sn-glycerol (R13541, EC 2.7.8.48). Catalysed by sphingomyelin synthase / ceramide phosphoethanolamine synthase / phosphatidylethanolamine phospholipase C: SGMS1, SGMS2; ceramide phosphoethanolamine synthase / phosphatidylethanolamine phospholipase C: SAMD8 (307175084).
Digalactosylceramide => Galactosylceramide. Digalactosylceramide + H2O <=> Galactosylceramide + D-Galactose (R04019, EC 3.2.1.22). Catalysed by alpha-galactosidase: GLA (307180353).
Galactosylceramide => Sulfatide. 3'-Phosphoadenylyl sulfate + Galactosylceramide <=> Adenosine 3',5'-bisphosphate + Sulfatide (R04017, EC 2.8.2.11). Catalysed by galactosylceramide sulfotransferase: GAL3ST1 (307197102).
Sulfatide => Galactosylceramide. Sulfatide + H2O <=> Galactosylceramide + Sulfate (R04856, EC 3.1.6.8). Catalysed by arylsulfatase A: ARSA (307194112).
Digalactosylceramide => Digalactosylceramide sulfate. 3'-Phosphoadenylyl sulfate + Digalactosylceramide <=> Adenosine 3',5'-bisphosphate + Digalactosylceramide sulfate (R05105, EC 2.8.2.11). Catalysed by galactosylceramide sulfotransferase: GAL3ST1.
Sphingosine => N-Acylsphingosine. Acyl-CoA + Sphingosine <=> CoA + N-Acylsphingosine (R01496, EC 2.3.1.297, 2.3.1.298). Catalysed by very-long-chain ceramide synthase / ultra-long-chain ceramide synthase: CERS3.
Psychosine => Sphingosine. Psychosine + H2O <=> D-Galactose + Sphingosine (R13179, EC 3.2.1.46). Catalysed by galactosylceramidase: GALC.
Glucosylceramide => N-Acylsphingosine. Glucosylceramide + H2O <=> D-Glucose + N-Acylsphingosine (R01498, EC 3.2.1.45). Catalysed by non-lysosomal glucosylceramidase: GBA2 (307189101).
Lactosylceramide => Glucosylceramide. Lactosylceramide + H2O <=> Glucosylceramide + D-Galactose (R03355, EC 3.2.1.23). Catalysed by beta-galactosidase: GLB1 (307192251).
Lactosylceramide => Lactosylceramide sulfate. 3'-Phosphoadenylyl sulfate + Lactosylceramide <=> Adenosine 3',5'-bisphosphate + Lactosylceramide sulfate (R12960, EC 2.8.2.11). Catalysed by galactosylceramide sulfotransferase: GAL3ST1.
Lactosylceramide sulfate => Lactosylceramide. Lactosylceramide sulfate + H2O <=> Lactosylceramide + Sulfate (R12961, EC 3.1.6.8). Catalysed by arylsulfatase A: ARSA.
Lactosylceramide sulfate => Gangliotriaosylceramide-II3 sulfate. UDP-N-acetyl-D-galactosamine + Lactosylceramide sulfate <=> UDP + Gangliotriaosylceramide-II3 sulfate (R12962, EC 2.4.1.92). Catalysed by (N-Acetylneuraminyl)-galactosylglucosylceramide N-acetylgalactosaminyltransferase: B4GALNT1 (307194548).
Sphingosine 1-phosphate => Sphingosine. Sphingosine 1-phosphate + H2O <=> Sphingosine + Orthophosphate (R06521, EC 3.1.3.4). Catalysed by phospholipid phosphatase: PLPP2, PLPP1, PLPP3; sphingosine-1-phosphate phosphatase 1: SGPP1.
GM4 => Galactosylceramide. Galactosylceramide + N-Acetylneuraminate <=> GM4 + H2O (R04018, EC 3.2.1.18). Catalysed by sialidase-1: NEU1 (307192677).
alpha-D-Galactosyl-(1->4)-beta-D-galactosyl-(1->4)-beta-D-glucosyl-(1<->1)-ceramide => Lactosylceramide. alpha-D-Galactosyl-(1->4)-beta-D-galactosyl-(1->4)-beta-D-glucosyl-(1<->1)-ceramide + H2O <=> D-Galactose + Lactosylceramide (R03618, EC 3.2.1.22). Catalysed by alpha-galactosidase: GLA.
D-Galactosyl-N-acetyl-D-galactosaminyl-(N-acetylneuraminyl)-D-galactosyl-D-glucosylceramide => N-Acetyl-D-galactosaminyl-(N-acetylneuraminyl)-D-galactosyl-D-glucosylceramide. D-Galactosyl-N-acetyl-D-galactosaminyl-(N-acetylneuraminyl)-D-galactosyl-D-glucosylceramide + H2O <=> N-Acetyl-D-galactosaminyl-(N-acetylneuraminyl)-D-galactosyl-D-glucosylceramide + D-Galactose (R04633, EC 3.2.1.23). Catalysed by beta-galactosidase: GLB1.
GM3 => Lactosylceramide. Lactosylceramide + N-Acetylneuraminate <=> GM3 + H2O (R03491, EC 3.2.1.18). Catalysed by sialidase-1: NEU1.
GA1 => GA2. GA1 + H2O <=> GA2 + D-Galactose (R05112, EC 3.2.1.23). Catalysed by beta-galactosidase: GLB1.
D-Glucosylsphingosine => Sphingosine. D-Glucosylsphingosine + H2O <=> D-Glucose + Sphingosine (R13178, EC 3.2.1.45). Catalysed by non-lysosomal glucosylceramidase: GBA2.

[Modules complete in this genome]
Lactosylceramide biosynthesis (M00066)
Sphingosine biosynthesis (M00099)
